Organism: Azoarcus indigens. Proteins placed by automatic annotation (unreviewed entries).

Sub-pathway: (S)-tetrahydrodipicolinate from L-aspartate
Step 1 of 4: aspartate kinase (EC 2.7.2.4). Genes: C7389_11627 (A0A4V3BLY4)
  L-aspartate + ATP = 4-phospho-L-aspartate + ADP [RHEA:23776]
Step 2 of 4: aspartate-semialdehyde dehydrogenase (EC 1.2.1.11). Genes: asd (C7389_112135, A0A4R6DVK9)
  L-aspartate 4-semialdehyde + phosphate + NADP(+) = 4-phospho-L-aspartate + NADPH + H(+) [RHEA:24284]
Step 3 of 4: 4-hydroxy-tetrahydrodipicolinate synthase (EC 4.3.3.7). Genes: dapA (C7389_11275, A0A4R6DVN4), dapA (C7389_11345, A0A4R6DVY0)
  L-aspartate 4-semialdehyde + pyruvate = (2S,4S)-4-hydroxy-2,3,4,5-tetrahydrodipicolinate + H2O + H(+) [RHEA:34171]
Step 4 of 4: 4-hydroxy-tetrahydrodipicolinate reductase (EC 1.17.1.8). Genes: dapB (C7389_101436, A0A4R6EGW8)
  (S)-2,3,4,5-tetrahydrodipicolinate + NADP(+) + H2O = (2S,4S)-4-hydroxy-2,3,4,5-tetrahydrodipicolinate + NADPH + H(+) [RHEA:35331]
  (S)-2,3,4,5-tetrahydrodipicolinate + NAD(+) + H2O = (2S,4S)-4-hydroxy-2,3,4,5-tetrahydrodipicolinate + NADH + H(+) [RHEA:35323]

Sub-pathway: LL-2,6-diaminopimelate from (S)-tetrahydrodipicolinate (succinylase route)
Step 1 of 3: 2,3,4,5-tetrahydropyridine-2,6-dicarboxylate N-succinyltransferase (EC 2.3.1.117). Genes: dapD (C7389_12113, A0A4R6DSB6)
  (S)-2,3,4,5-tetrahydrodipicolinate + succinyl-CoA + H2O = (S)-2-succinylamino-6-oxoheptanedioate + CoA [RHEA:17325]
Step 3 of 3: succinyl-diaminopimelate desuccinylase (EC 3.5.1.18). Genes: dapE (C7389_12115, A0A4R6DQE0)
  N-succinyl-(2S,6S)-2,6-diaminopimelate + H2O = (2S,6S)-2,6-diaminopimelate + succinate [RHEA:22608]

Sub-pathway: DL-2,6-diaminopimelate from LL-2,6-diaminopimelate
Step 1 of 1: diaminopimelate epimerase (EC 5.1.1.7). Genes: dapF (C7389_11436, A0A4R6DVH5)
  (2S,6S)-2,6-diaminopimelate = meso-2,6-diaminopimelate [RHEA:15393]

Sub-pathway: L-lysine from DL-2,6-diaminopimelate
Step 1 of 1: diaminopimelate decarboxylase (EC 4.1.1.20). Genes: lysA (C7389_10725, A0A4R6E0S8)
  meso-2,6-diaminopimelate + H(+) = L-lysine + CO2 [RHEA:15101]

Pathway: L-lysine biosynthesis via DAP pathway (amino-acid biosynthesis) in Azoarcus indigens.
